Organism: Cryomorpha ignava. Proteins placed by automatic annotation (unreviewed entries).

Member: glycine hydroxymethyltransferase (EC 2.1.2.1). Genes: glyA (G3O08_12575, A0A7K3WRN3)
  (6R)-5,10-methylene-5,6,7,8-tetrahydrofolate + glycine + H2O = (6S)-5,6,7,8-tetrahydrofolate + L-serine [RHEA:15481]
Member: methylenetetrahydrofolate reductase (NADH) (EC 1.5.1.54); methylenetetrahydrofolate reductase [NAD(P)H] (EC 1.5.1.20). Genes: metF (G3O08_11485, A0A7K3WR17)
  (6S)-5-methyl-5,6,7,8-tetrahydrofolate + NAD(+) = (6R)-5,10-methylene-5,6,7,8-tetrahydrofolate + NADH + H(+) [RHEA:19821]
Member: formate--tetrahydrofolate ligase (EC 6.3.4.3). Genes: fhs (G3O08_03660, A0A7K3WLS2)
  (6S)-5,6,7,8-tetrahydrofolate + formate + ATP = (6R)-10-formyltetrahydrofolate + ADP + phosphate [RHEA:20221]
Member: methenyltetrahydrofolate cyclohydrolase (EC 3.5.4.9); methylenetetrahydrofolate dehydrogenase (NADP(+)) (EC 1.5.1.5). Genes: folD (G3O08_06655, A0A7K3WNS8)
  (6R)-5,10-methenyltetrahydrofolate + H2O = (6R)-10-formyltetrahydrofolate + H(+) [RHEA:23700]
  (6R)-5,10-methylene-5,6,7,8-tetrahydrofolate + NADP(+) = (6R)-5,10-methenyltetrahydrofolate + NADPH [RHEA:22812]

Pathway: tetrahydrofolate interconversion (one-carbon metabolism) in Cryomorpha ignava.
